Pentose and glucuronate interconversions - Mycolicibacterium phlei
KEGG pathway mphl00040
Organism: Mycolicibacterium phlei (Prokaryotes > Bacteria > Actinomycetota > Mycolicibacterium)
Derived from the reference map by orthology, which does not show that the pathway is active here.
Only part of this genome's gene assignments is listed here.
Class: Metabolism > Carbohydrate metabolism

## Reactions
* UDP-glucose <=> UDP-glucuronate. UDP-glucose + H2O + 2 NAD+ <=> UDP-glucuronate + 2 NADH + 2 H+ (R00286, EC 1.1.1.22). Catalysed by UDPglucose 6-dehydrogenase: ywqF_1 (MPHLCCUG_00985).
* Xylitol <=> D-Xylulose. Xylitol + NAD+ <=> D-Xylulose + NADH + H+ (R01896, EC 1.1.1.14). Catalysed by L-iditol 2-dehydrogenase: gutB_1 (MPHLCCUG_00885), gutB_2 (MPHLCCUG_01560).
* D-Xylulose <=> D-Xylulose 5-phosphate. ATP + D-Xylulose <=> ADP + D-Xylulose 5-phosphate (R01639, EC 2.7.1.17). Catalysed by xylulokinase: xylB_1 (MPHLCCUG_01423), xylB_2 (MPHLCCUG_02584), xylB_3 (MPHLCCUG_02586).
* D-Glucose 1-phosphate => UDP-glucose. UTP + D-Glucose 1-phosphate <=> Diphosphate + UDP-glucose (R00289, EC 2.7.7.9). Catalysed by UTP--glucose-1-phosphate uridylyltransferase: gtaB (MPHLCCUG_00965).
* 2,5-Dioxopentanoate => 2-Oxoglutarate. 2,5-Dioxopentanoate + NAD+ + H2O <=> 2-Oxoglutarate + NADH + H+ (R11768, EC 1.2.1.-). Catalysed by alpha-ketoglutaric semialdehyde dehydrogenase: aldHT_1 (MPHLCCUG_01329), aldHT_2 (MPHLCCUG_04816).
* D-Xylose <=> D-Xylulose (R01432, EC 5.3.1.5). Catalysed by xylose isomerase: xylA (MPHLCCUG_00504).
* D-Ribulose 5-phosphate <=> D-Xylulose 5-phosphate (R01529, EC 5.1.3.1). Catalysed by ribulose-phosphate 3-epimerase: rpe (MPHLCCUG_02924).
* D-Ribulose <=> D-Ribulose 5-phosphate. ATP + D-Ribulose <=> ADP + D-Ribulose 5-phosphate (R01526, EC 2.7.1.16). Catalysed by L-ribulokinase: araB (MPHLCCUG_01557).
* L-Arabinose <=> L-Ribulose (R01761, EC 5.3.1.4). Catalysed by L-arabinose isomerase: araA (MPHLCCUG_01559).
* L-Ribulose <=> L-Ribulose 5-phosphate. ATP + L-Ribulose <=> ADP + L-Ribulose 5-phosphate (R02439, EC 2.7.1.16). Catalysed by L-ribulokinase: araB.
* L-Ribulose 5-phosphate <=> D-Xylulose 5-phosphate (R05850, EC 5.1.3.4). Catalysed by L-ribulose-5-phosphate 4-epimerase: ulaF (MPHLCCUG_01558).
